Organism: Perca fluviatilis. Proteins placed by automatic annotation (unreviewed entries).

Sub-pathway: serotonin from L-tryptophan
Step 1 of 2: tryptophan 5-monooxygenase (EC 1.14.16.4). Genes: PFLUV_G00027760 (A0A6A5ESH8), PFLUV_G00098770 (A0A6A5FBG7)
  (6R)-L-erythro-5,6,7,8-tetrahydrobiopterin + L-tryptophan + O2 = 5-hydroxy-L-tryptophan + (4aS,6R)-4a-hydroxy-L-erythro-5,6,7,8-tetrahydrobiopterin [RHEA:16709]

Pathway: serotonin biosynthesis (aromatic compound metabolism) in Perca fluviatilis.
